Ligases: forming carbon-sulfur bonds (EC 6.2) in the metabolic network rhea_COXBU of Coxiella burnetii (strain RSA 493 / Nine Mile phase I)

- succinate--CoA ligase (ADP-forming): succinyl-CoA + ADP + phosphate <=> CoA + ATP + succinate [generic compartment 1]. Genes: sucC or sucD. EC 6.2.1.5
- succinate--CoA ligase (GDP-forming): GDP + succinyl-CoA + phosphate <=> GTP + CoA + succinate [generic compartment 1]. Genes: sucC or sucD. EC 6.2.1.4
